Organism: Gordonia oryzae. Proteins placed by automatic annotation (unreviewed entries).

Other members. Genes: efp (EF294_00830, A0A3N4HGB0)

Pathway: polypeptide chain elongation (protein biosynthesis) in Gordonia oryzae.
